One subsystem of EMBL GEMs Caryophanon tenue DSM 14152, a genome-scale metabolic model of Caryophanon tenue DSM 14152: 3 reactions and 2 genes.
The model file names no subsystems; reactions are grouped by the subsystem or pathway that their identifiers have in BiGG, VMH, KEGG or MetaCyc, so a group may be only a fragment of its pathway.

1. Fatty acid  CoA ligase  hexadecanoate, EC 6.2.1.3
   ATP + CoA + Hexadecanoate (n-C16:0) -> AMP + Palmitoyl-CoA (n-C16:0CoA) + Diphosphate  (cytosol)
   Genes: WP_066542185.1 or WP_066543815.1

2. Fatty acid  CoA ligase  hexadecenoate
   ATP + CoA + Hexadecenoate (n-C16:1) -> AMP + Hexadecenoyl-CoA (n-C16:1CoA) + Diphosphate  (cytosol)
   Genes: WP_066542185.1 or WP_066543815.1

3. Fatty acid  CoA ligase  octadecenoate
   ATP + CoA + Octadecenoate (n-C18:1) -> AMP + Octadecenoyl-CoA (n-C18:1CoA) + Diphosphate  (cytosol)
   Genes: WP_066542185.1 or WP_066543815.1

Genes: WP_066542185.1, WP_066543815.1

Subsystem: Fatty acid activation